L-arabinose degradation via L-ribulose in Citrobacter koseri ATCC BAA-895

Class: Carbohydrate degradation. Proteins placed by automatic annotation (unreviewed entries).

Sub-pathway: D-xylulose 5-phosphate from L-arabinose (bacterial route)
Step 3 of 3: L-ribulose-5-phosphate 4-epimerase (EC 5.1.3.4). Genes: araD (CKO_03321, A8ALP1)
  L-ribulose 5-phosphate = D-xylulose 5-phosphate [RHEA:22368]
